Synthesis of DNA

Organism: Cucumis sativus
Source: Plant Reactome R-CSA-9675868; GO: DNA replication (GO:0006260)

Inferred computationally, by protein orthology, from the curated rice pathway; names of forms and residue numbers follow that pathway's proteins.

Part of: S phase
Sub-pathways:
- DNA replication Initiation (followed by: DNA strand Elongation)
- DNA strand Elongation (followed by: Maturation)
- Maturation

Genes (sub-pathways included) (31): Csa_1G039840, Csa_1G435200, Csa_1G561390, Csa_3G722880, Csa_3G777000, Csa_4G113680, Csa_4G114190, Csa_6G151740, Csa_6G151760, Csa_6G476130, Csa_6G538780, LOC101202933, LOC101204361, LOC101205315, LOC101205409, LOC101208984, LOC101210888, LOC101210889, LOC101211201, LOC101211822, LOC101211850, LOC101213310, LOC101213447, LOC101217230, LOC101217274, LOC101219064, LOC101220726, LOC101221072, LOC101221224, LOC101221438, LOC101221761